Organism: Oryza brachyantha
Source: MapMan bin assignment (PLAZA 5.0)

13-lipoxygenase (3):
- LOC102720810 (lipoxygenase 2.3, chloroplastic-like)
- LOC102709103 (probable lipoxygenase 8, chloroplastic)
- LOC102716936 (lipoxygenase 2.3, chloroplastic-like)

Allene oxidase synthase (1):
- LOC102717573 (allene oxide synthase 2-like)

Allene oxidase cyclase (1):
LOC102709159

Oxophytodienoate reductase (1):
- LOC102704634 (12-oxophytodienoate reductase 7)

OPC-8:CoA synthetase (1):
- LOC102709154 (4-coumarate--CoA ligase-like 4)

OPC-8:CoA oxidase (1):
- LOC102718841 (peroxisomal acyl-coenzyme A oxidase 1-like)

Acyl-CoA thioesterase (1):
- LOC102718259 (acyl-coenzyme A thioesterase 8)

MapMan bin: Phytohormone action > jasmonic acid > biosynthesis
Identifier: 11.7.1
Parent bin: Phytohormone action > jasmonic acid
Child terms with annotated genes: Phytohormone action > jasmonic acid > biosynthesis > 13-lipoxygenase (LOX) (3); Phytohormone action > jasmonic acid > biosynthesis > allene oxidase synthase (AOS) (1); Phytohormone action > jasmonic acid > biosynthesis > allene oxidase cyclase (AOC) (1); Phytohormone action > jasmonic acid > biosynthesis > oxophytodienoate reductase (OPR3) (1); Phytohormone action > jasmonic acid > biosynthesis > OPC-8:CoA synthetase (ACS) (1); Phytohormone action > jasmonic acid > biosynthesis > OPC-8:CoA oxidase (ACX1) (1); Phytohormone action > jasmonic acid > biosynthesis > acyl-CoA thioesterase (ACH) (1)
